L-tryptophan biosynthesis in Halomonas ventosae

Class: Amino-acid biosynthesis. Proteins placed by automatic annotation (unreviewed entries).

Sub-pathway: L-tryptophan from chorismate
Step 1 of 5: anthranilate synthase (EC 4.1.3.27). Genes: trpE (BCL64_103318, A0A2T0VQV3), trpE (DFO68_107117, A0A4R6HKT4)
  chorismate + L-glutamine = anthranilate + pyruvate + L-glutamate + H(+) [RHEA:21732]
Step 2 of 5: anthranilate phosphoribosyltransferase (EC 2.4.2.18). Genes: trpD (BCL64_103320, A0A2T0VQW8), trpD (DFO68_107119, A0A4R6HKD3)
  N-(5-phospho-beta-D-ribosyl)anthranilate + diphosphate = 5-phospho-alpha-D-ribose 1-diphosphate + anthranilate [RHEA:11768]
Step 3 of 5: phosphoribosylanthranilate isomerase (EC 5.3.1.24). Genes: trpF (BCL64_10524, A0A2T0VNN5), trpF (DFO68_101206, A0A4R6I5U1)
  N-(5-phospho-beta-D-ribosyl)anthranilate = 1-(2-carboxyphenylamino)-1-deoxy-D-ribulose 5-phosphate [RHEA:21540]
Step 4 of 5: indole-3-glycerol-phosphate synthase (EC 4.1.1.48). Genes: trpC (BCL64_103321, A0A2T0VR44), trpC (DFO68_107120, A0A4R6HKG6)
  1-(2-carboxyphenylamino)-1-deoxy-D-ribulose 5-phosphate + H(+) = (1S,2R)-1-C-(indol-3-yl)glycerol 3-phosphate + CO2 + H2O [RHEA:23476]
Step 5 of 5: tryptophan synthase (EC 4.2.1.20). Genes: trpA (BCL64_10522, A0A2T0VNE7), trpB (BCL64_10523, A0A2T0VNF2), trpB (BCL64_1048, A0A2T0VP31), trpB (DFO68_101207, A0A4R6I6A9), trpA (DFO68_101208, A0A4V3C237)
  (1S,2R)-1-C-(indol-3-yl)glycerol 3-phosphate + L-serine = D-glyceraldehyde 3-phosphate + L-tryptophan + H2O [RHEA:10532]
